# Cell cycle organisation > DNA replication > elongation > DNA polymerase delta complex > component POLD1

Organism: Elaeis guineensis
Source: MapMan bin assignment (PLAZA 5.0)

Genes assigned to this bin (1):
- p5.00_sc00045_p0127

Identifier: 13.2.3.2.1
Parent bin: Cell cycle organisation > DNA replication > elongation > DNA polymerase delta complex
